Organism: Cucumis sativus
Source: MapMan bin assignment (MapMan store resource 536)

Genes assigned to this bin (2):
- csav3_3g034040
- csav3_6g000600

MapMan bin: Cell wall organisation > cutin and suberin > cuticular lipid formation > monoacylglyceryl ester monomer biosynthesis > cutin sn-glycerol-3-phosphate acyltransferase
Identifier: 21.9.1.5.1
Parent bin: Cell wall organisation > cutin and suberin > cuticular lipid formation > monoacylglyceryl ester monomer biosynthesis
